# RNA biosynthesis > DNA-dependent RNA polymerase (Pol) complexes > Pol I-V shared regulatory components > subunit 3

Organism: Capsicum annuum
Source: MapMan bin assignment (PLAZA 5.0)

Genes assigned to this bin (1):
- CAN.G184.18

Identifier: 15.1.6.1
Parent bin: RNA biosynthesis > DNA-dependent RNA polymerase (Pol) complexes > Pol I-V shared regulatory components
